# Ribosome - Manis javanica (Malayan pangolin)
KEGG pathway mjv03010
Organism: Manis javanica (Malayan pangolin) (Eukaryotes > Animals > Mammals > Pholidota)
Projected from a reference pathway through KEGG orthologs, so not all of it need apply to this organism.
Class: Genetic Information Processing > Translation

Genes:
- 118969611: small subunit 18S ribosomal RNA [K01979]
- MRPL1 (108384377): large subunit ribosomal protein L1 [K02863]
- MRPL10 (108396553): large subunit ribosomal protein L10 [K02864]
- RPL10A (108402302): large subunit ribosomal protein L10Ae [K02865]
- RPL10L (108396582): large subunit ribosomal protein L10e [K02866]
- RPL10 (108408740): large subunit ribosomal protein L10e [K02866]
- MRPL11 (108394835): large subunit ribosomal protein L11 [K02867]
- RPL11 (108388026): large subunit ribosomal protein L11e [K02868]
- RPL12 (108386465): large subunit ribosomal protein L12e [K02870]
- MRPL13 (108394103): large subunit ribosomal protein L13 [K02871]
- RPL13A (108400304): large subunit ribosomal protein L13Ae [K02872]
- RPL13 (108398343): large subunit ribosomal protein L13e [K02873]
- MRPL14 (108407141): large subunit ribosomal protein L14 [K02874]
- RPL14 (108396441): large subunit ribosomal protein L14e [K02875]
- MRPL15 (108402799): large subunit ribosomal protein L15 [K02876]
- RPL15 (108390454): large subunit ribosomal protein L15e [K02877]
- MRPL16 (108386212): large subunit ribosomal protein L16 [K02878]
- MRPL17 (108399707): large subunit ribosomal protein L17 [K02879]
- MRPL18 (108400564): large subunit ribosomal protein L18 [K02881]
- RPL18A (108388008): large subunit ribosomal protein L18Ae [K02882]
- RPL18 (108393177): large subunit ribosomal protein L18e [K02883]
- MRPL19 (108397946): large subunit ribosomal protein L19 [K02884]
- MRPL2 (108395050): large subunit ribosomal protein L2 [K02886]
- MRPL20 (108387347): large subunit ribosomal protein L20 [K02887]
- MRPL21 (108390022): large subunit ribosomal protein L21 [K02888]
- RPL21 (118966812): large subunit ribosomal protein L21e [K02889]
- MRPL22 (108403573): large subunit ribosomal protein L22 [K02890]
- RPL22 (108393171): large subunit ribosomal protein L22e [K02891]
- RPL22L1 (108393650): large subunit ribosomal protein L22e [K02891]
- RPL23A (108384115): large subunit ribosomal protein L23Ae [K02893]
- 108405260: 60S ribosomal protein L23a-like [K02893]
- RPL23 (108389272): large subunit ribosomal protein L23e [K02894]
- MRPL24 (108383319): large subunit ribosomal protein L24 [K02895]
- RPL24 (108407085): large subunit ribosomal protein L24e [K02896]
- RSL24D1 (108410347): large subunit ribosomal protein L24e [K02896]
- RPL26L1 (108398734): large subunit ribosomal protein L26e [K02898]
- RPL26 (108409686): large subunit ribosomal protein L26e [K02898]
- MRPL27 (108384406): large subunit ribosomal protein L27 [K02899]
- RPL27A (108388170): large subunit ribosomal protein L27Ae [K02900]
- RPL27 (108394611): large subunit ribosomal protein L27e [K02901]
- MRPL28 (108395897): large subunit ribosomal protein L28 [K02902]
- RPL28 (108388710): large subunit ribosomal protein L28e [K02903]
- RPL29 (108404422): large subunit ribosomal protein L29e [K02905]
- MRPL3 (108405142): large subunit ribosomal protein L3 [K02906]
- MRPL30 (108395120): large subunit ribosomal protein L30 [K02907]
- RPL30 (108402741): large subunit ribosomal protein L30e [K02908]
- MRPL32 (108398589): large subunit ribosomal protein L32 [K02911]
- RPL32 (108388805): large subunit ribosomal protein L32e [K02912]
- MRPL33 (108406340): large subunit ribosomal protein L33 [K02913]
- MRPL34 (108384100): large subunit ribosomal protein L34 [K02914]
- RPL34 (108397375): large subunit ribosomal protein L34e [K02915]
- 108406971: large subunit ribosomal protein L34e [K02915]
- MRPL35 (108387442): large subunit ribosomal protein L35 [K02916]
- RPL35A (108384732): large subunit ribosomal protein L35Ae [K02917]
- 108398117: large subunit ribosomal protein L35Ae [K02917]
- RPL35 (108394599): large subunit ribosomal protein L35e [K02918]
- 108390966: LOW QUALITY PROTEIN: 60S ribosomal protein L37a-like [K02921]
- 118967791: 60S ribosomal protein L37a-like [K02921]
- RPL37 (108408224): large subunit ribosomal protein L37e [K02922]
- RPL38 (108386238): large subunit ribosomal protein L38e [K02923]
- 108385178: 60S ribosomal protein L39 [K02924]
- RPL3 (108397362): large subunit ribosomal protein L3e [K02925]
- MRPL4 (108397120): large subunit ribosomal protein L4 [K02926]
- UBA52 (108406016): ubiquitin-ribosomal protein eL40 fusion protein [K02927]
- RPL4 (108392138): large subunit ribosomal protein L4e [K02930]
- RPL5 (108408070): large subunit ribosomal protein L5e [K02932]
- RPL6 (108397038): large subunit ribosomal protein L6e [K02934]
- RPL7A (108398398): 60S ribosomal protein L7a isoform X1 [K02936]
- RPL7 (108390557): large subunit ribosomal protein L7e [K02937]
- 108409515: large subunit ribosomal protein L7e [K02937]
- RPL8 (108393682): large subunit ribosomal protein L8e [K02938]
- MRPL9 (108394938): large subunit ribosomal protein L9 [K02939]
- RPL9 (108385811): large subunit ribosomal protein L9e [K02940]
- 108394725: large subunit ribosomal protein L9e [K02940]
- RPLP0 (108397685): large subunit ribosomal protein LP0 [K02941]
- RPLP1 (108385024): large subunit ribosomal protein LP1 [K02942]
- RPLP2 (108408653): large subunit ribosomal protein LP2 [K02943]
- MRPS10 (108390308): small subunit ribosomal protein S10 [K02946]
- RPS10 (108398812): small subunit ribosomal protein S10e [K02947]
- MRPS11 (108402157): small subunit ribosomal protein S11 [K02948]
- RPS11 (108400280): small subunit ribosomal protein S11e [K02949]
- 108404505: small subunit ribosomal protein S11e [K02949]
- MRPS12 (108395447): small subunit ribosomal protein S12 [K02950]
- RPS12 (108397062): small subunit ribosomal protein S12e [K02951]
- RPS13 (108393905): small subunit ribosomal protein S13e [K02953]
- MRPS14 (108394273): small subunit ribosomal protein S14 [K02954]
- RPS14 (108406143): small subunit ribosomal protein S14e [K02955]
- RPS15A (108398934): small subunit ribosomal protein S15Ae [K02957]
- RPS15 (108404761): small subunit ribosomal protein S15e [K02958]
- MRPS16 (108398849): small subunit ribosomal protein S16 [K02959]
- RPS16 (108394694): small subunit ribosomal protein S16e [K02960]
- MRPS17 (108405610): small subunit ribosomal protein S17 [K02961]
- RPS17 (108389407): small subunit ribosomal protein S17e [K02962]
- MRPS18C (108394112): small subunit ribosomal protein S18 [K02963]
- MRPS18A (108407131): small subunit ribosomal protein S18 [K02963]
- RPS18 (108396240): small subunit ribosomal protein S18e [K02964]
- RPS19 (108393704): small subunit ribosomal protein S19e [K02966]
- MRPS2 (108389499): small subunit ribosomal protein S2 [K02967]
- RPS20 (108396201): small subunit ribosomal protein S20e [K02969]
- MRPS21 (108397643): small subunit ribosomal protein S21 [K02970]
- RPS23 (108393741): small subunit ribosomal protein S23e [K02973]
- RPS24 (108391379): small subunit ribosomal protein S24e [K02974]
- RPS26 (108387515): small subunit ribosomal protein S26e [K02976]
- RPS27A (108393689): ubiquitin-ribosomal protein eS31 fusion protein [K02977]
- RPS27 (108408208): small subunit ribosomal protein S27e [K02978]
- RPS27L (140843180): small subunit ribosomal protein S27e [K02978]
- RPS28 (108387095): small subunit ribosomal protein S28e [K02979]
- 108396235: small subunit ribosomal protein S29e [K02980]
- RPS29 (108406354): small subunit ribosomal protein S29e [K02980]
- 108388977: LOW QUALITY PROTEIN: 40S ribosomal protein S2 [K02981]
- FAU (108396392): ubiquitin-like protein fubi and ribosomal protein S30 [K02983]
- 108402635: ubiquitin-like protein FUBI isoform X1 [K02983]
- RPS3A (108406566): small subunit ribosomal protein S3Ae [K02984]
- RPS3 (108385091): small subunit ribosomal protein S3e [K02985]
- RPS4X (108398610): small subunit ribosomal protein S4e [K02987]
- MRPS5 (108400400): small subunit ribosomal protein S5 [K02988]
- RPS5 (108387990): small subunit ribosomal protein S5e [K02989]
- MRPS6 (108392924): small subunit ribosomal protein S6 [K02990]
- RPS6 (108400412): small ribosomal subunit protein eS6 [K02991]
- MRPS7 (108400645): small subunit ribosomal protein S7 [K02992]
- RPS7 (108399703): small subunit ribosomal protein S7e [K02993]
- RPS8 (108389968): small subunit ribosomal protein S8e [K02995]
- MRPS9 (108407228): small subunit ribosomal protein S9 [K02996]
- RPS9 (108403814): small subunit ribosomal protein S9e [K02997]
- RPSA (108389081): small subunit ribosomal protein SAe [K02998]
- RACK1 (108390695): receptor of activated protein C kinase 1 [K14753]
- MRPL58 (108387809): peptidyl-tRNA hydrolase ICT1, mitochondrial [K15033; EC 3.1.1.29]
- MRPS18B (108394138): 28S ribosomal protein S18b, mitochondrial isoform X1 [K16174]
- AURKAIP1 (108387351): aurora kinase A-interacting protein isoform X2 [K16830]
- MRPS22 (108389955): small subunit ribosomal protein S22 [K17401]
- MRPS23 (108402673): small subunit ribosomal protein S23 [K17402]
- 118970009: 28S ribosomal protein S23, mitochondrial-like [K17402]
- MRPS24 (108405843): small subunit ribosomal protein S24 [K17403]
- MRPS25 (108395688): small subunit ribosomal protein S25 [K17404]
- MRPS26 (108400199): small subunit ribosomal protein S26 [K17405]
- MRPS28 (108397628): small subunit ribosomal protein S28 [K17407]
- DAP3 (108407350): 28S ribosomal protein S29, mitochondrial isoform X2 [K17408]
- MRPS30 (108393560): small subunit ribosomal protein S30 [K17409]
- MRPS31 (108384000): small subunit ribosomal protein S31 [K17410]
- MRPS33 (108397736): small subunit ribosomal protein S33 [K17411]
- MRPS34 (118970111): small subunit ribosomal protein S34 [K17412]
- MRPS35 (108404539): small subunit ribosomal protein S35 [K17413]
- KGD4 (108406888): small subunit ribosomal protein S36 [K17414]
- MRPL37 (108402469): large subunit ribosomal protein L37 [K17418]
- MRPL38 (108406146): large subunit ribosomal protein L38 [K17419]
- MRPL39 (108393292): large subunit ribosomal protein L39 [K17420]
- MRPL41 (108401970): large subunit ribosomal protein L41 [K17422]
- MRPL42 (108400459): large subunit ribosomal protein L42 [K17423]
- MRPL43 (108409576): large subunit ribosomal protein L43 [K17424]
- MRPL44 (108384308): large subunit ribosomal protein L44 [K17425; EC 3.1.26.-]
- MRPL46 (108402156): large subunit ribosomal protein L46 [K17427]
- MRPL48 (108392792): large subunit ribosomal protein L48 [K17429]
- MRPL49 (108396391): large subunit ribosomal protein L49 [K17430]
- MRPL50 (108397379): large subunit ribosomal protein L50 [K17431]
- MRPL51 (108387625): large subunit ribosomal protein L51 [K17432]
- MRPL52 (108400027): large subunit ribosomal protein L52 [K17433]
- 118972278: large subunit ribosomal protein L52 [K17433]
- MRPL53 (108402279): large subunit ribosomal protein L53 [K17434]
- MRPL54 (108384779): large subunit ribosomal protein L54 [K17435]
- MRPL55 (108398821): large subunit ribosomal protein L55 [K17436]
- PTCD3 (108408697): pentatricopeptide repeat domain-containing protein 3, mitochondrial [K17659]
